Transport of gamma-carboxylated protein precursors from the endoplasmic reticulum to the Golgi apparatus

Organism: Xenopus tropicalis
Source: Reactome R-XTR-159763; GO: endoplasmic reticulum to Golgi vesicle-mediated transport (GO:0006888)

Inferred computationally, by protein orthology, from the curated human pathway; names of forms and residue numbers follow that pathway's proteins.

Parent pathway: Gamma-carboxylation, transport, and amino-terminal cleavage of proteins

References, PMID: 11252894

Steps (the source gives no order):

Step 1: Gamma-carboxy pro-factor X transport from the endoplasmic reticulum to the Golgi apparatus
Equation: pro-factor X [endoplasmic reticulum lumen] => pro-factor X [Golgi lumen]
Where:
  pro-factor X = complex of 11xCbxE-3D-F10(32-179), f10(183-488)
  11xCbxE-3D-F10(32-179): with L-gamma-carboxyglutamic acid at 79, L-gamma-carboxyglutamic acid at 72, L-gamma-carboxyglutamic acid at 69, L-gamma-carboxyglutamic acid at 66, L-gamma-carboxyglutamic acid at 65, L-gamma-carboxyglutamic acid at 60, L-gamma-carboxyglutamic acid at 59, L-gamma-carboxyglutamic acid at 56, L-gamma-carboxyglutamic acid at 54, L-gamma-carboxyglutamic acid at 47, L-gamma-carboxyglutamic acid at 46, (2S,3R)-3-hydroxyaspartic acid at 103
References, PMID: 11252894
Follows, from another pathway: GGCX gamma-carboxylates 3D-F10(32-179) (pro-factor X light chain) (in Gamma-carboxylation of protein precursors)
Leads on, in another pathway, to: Furin cleaves pro-factor X to factor X (in Removal of aminoterminal propeptides from gamma-carboxylated proteins)

Step 2: Gamma-carboxy pro-GAS6 transport from the endoplasmic reticulum to the Golgi apparatus
Equation: 11xCbxE-GAS6(31-678) [endoplasmic reticulum lumen] => 11xCbxE-GAS6(31-678) [Golgi lumen]
Where:
  11xCbxE-GAS6(31-678): with L-gamma-carboxyglutamic acid at 54, L-gamma-carboxyglutamic acid at 55, L-gamma-carboxyglutamic acid at 62, L-gamma-carboxyglutamic acid at 64, L-gamma-carboxyglutamic acid at 67, L-gamma-carboxyglutamic acid at 68, L-gamma-carboxyglutamic acid at 73, L-gamma-carboxyglutamic acid at 74, L-gamma-carboxyglutamic acid at 77, L-gamma-carboxyglutamic acid at 80, L-gamma-carboxyglutamic acid at 84
References, PMID: 11252894
Leads on, in another pathway, to: Furin cleaves pro-GAS6 to GAS6 (in Removal of aminoterminal propeptides from gamma-carboxylated proteins)

Step 3: Gamma-carboxy pro-factor VII transport from the endoplasmic reticulum to the Golgi apparatus
Equation: 10xCbxE-F7(21-466) [endoplasmic reticulum lumen] => f7(21-466) {L-gamma-carboxyglutamic acid at 95, L-gamma-carboxyglutamic acid at 89, L-gamma-carboxyglutamic acid at 86, L-gamma-carboxyglutamic acid at 85, L-gamma-carboxyglutamic acid at 80, L-gamma-carboxyglutamic acid at 79, L-gamma-carboxyglutamic acid at 76, L-gamma-carboxyglutamic acid at 74, L-gamma-carboxyglutamic acid at 67} [Golgi lumen]
Where:
  10xCbxE-F7(21-466): with L-gamma-carboxyglutamic acid at 95, L-gamma-carboxyglutamic acid at 89, L-gamma-carboxyglutamic acid at 86, L-gamma-carboxyglutamic acid at 85, L-gamma-carboxyglutamic acid at 80, L-gamma-carboxyglutamic acid at 79, L-gamma-carboxyglutamic acid at 76, L-gamma-carboxyglutamic acid at 74, L-gamma-carboxyglutamic acid at 67, L-gamma-carboxyglutamic acid at 66
References, PMID: 11252894
Follows, from another pathway: GGCX gamma-carboxylates F7(21-466) (pro-factor VII) (in Gamma-carboxylation of protein precursors)
Leads on, in another pathway, to: Furin cleaves pro-factor VII to factor VII (in Removal of aminoterminal propeptides from gamma-carboxylated proteins)

Step 4: Gamma-carboxy pro-prothrombin transport from the endoplasmic reticulum to the Golgi apparatus
Equation: 10xCbxE-F2(25-622) [endoplasmic reticulum lumen] => 10xCbxE-F2(25-622) [Golgi lumen]
Where:
  10xCbxE-F2(25-622): with L-gamma-carboxyglutamic acid at 75, L-gamma-carboxyglutamic acid at 72, L-gamma-carboxyglutamic acid at 69, L-gamma-carboxyglutamic acid at 68, L-gamma-carboxyglutamic acid at 63, L-gamma-carboxyglutamic acid at 62, L-gamma-carboxyglutamic acid at 59, L-gamma-carboxyglutamic acid at 57, L-gamma-carboxyglutamic acid at 50, L-gamma-carboxyglutamic acid at 49
References, PMID: 11252894
Follows, from another pathway: GGCX gamma-carboxylates F2(25-622) (pro-prothrombin) (in Gamma-carboxylation of protein precursors)
Leads on, in another pathway, to: Furin cleaves pro-prothrombin to prothrombin (in Removal of aminoterminal propeptides from gamma-carboxylated proteins)

Step 5: Gamma-carboxy pro-protein C transport from the endoplasmic reticulum to the Golgi apparatus
Equation: pro-protein C [endoplasmic reticulum lumen] => pro-protein C [Golgi lumen]
Where:
  pro-protein C = complex of PROC(200-461), 8xCbxE-3D-PROC(33-197)
  8xCbxE-3D-PROC(33-197): with L-gamma-carboxyglutamic acid at 71, L-gamma-carboxyglutamic acid at 68, L-gamma-carboxyglutamic acid at 67, L-gamma-carboxyglutamic acid at 62, L-gamma-carboxyglutamic acid at 61, L-gamma-carboxyglutamic acid at 58, L-gamma-carboxyglutamic acid at 56, L-gamma-carboxyglutamic acid at 49, (2S,3R)-3-hydroxyaspartic acid at 113
References, PMID: 11252894
Follows, from another pathway: GGCX gamma-carboxylates 3D-PROC(33-197) (pro-protein C light chain) (in Gamma-carboxylation of protein precursors)
Leads on, in another pathway, to: Furin cleaves pro-protein C to protein C (in Removal of aminoterminal propeptides from gamma-carboxylated proteins)

Step 6: Gamma-carboxy pro-factor IX transport from the endoplasmic reticulum to the Golgi apparatus
Equation: 12xCbxE-3D-F9(29-461) [endoplasmic reticulum lumen] => 12xCbxE-3D-F9(29-461) [Golgi lumen]
Where:
  12xCbxE-3D-F9(29-461): with L-gamma-carboxyglutamic acid at 86, L-gamma-carboxyglutamic acid at 82, L-gamma-carboxyglutamic acid at 79, L-gamma-carboxyglutamic acid at 76, L-gamma-carboxyglutamic acid at 73, L-gamma-carboxyglutamic acid at 72, L-gamma-carboxyglutamic acid at 67, L-gamma-carboxyglutamic acid at 66, L-gamma-carboxyglutamic acid at 63, L-gamma-carboxyglutamic acid at 61, L-gamma-carboxyglutamic acid at 54, L-gamma-carboxyglutamic acid at 53, (2S,3R)-3-hydroxyaspartic acid at 110
References, PMID: 11252894
Follows, from another pathway: GGCX gamma-carboxylates 3D-F9(29-461) (pro-factor IX) (in Gamma-carboxylation of protein precursors)
Leads on, in another pathway, to: Furin cleaves pro-factor IX to factor IX (in Removal of aminoterminal propeptides from gamma-carboxylated proteins)

Step 7: Gamma-carboxy pro-protein S transport from the endoplasmic reticulum to the Golgi apparatus
Equation: 11xCbxE-PROS1(25-676) [endoplasmic reticulum membrane] => 11xCbxE-PROS1(25-676) [Golgi membrane]
Where:
  11xCbxE-PROS1(25-676): with L-gamma-carboxyglutamic acid at 77, L-gamma-carboxyglutamic acid at 73, L-gamma-carboxyglutamic acid at 70, L-gamma-carboxyglutamic acid at 67, L-gamma-carboxyglutamic acid at 66, L-gamma-carboxyglutamic acid at 61, L-gamma-carboxyglutamic acid at 60, L-gamma-carboxyglutamic acid at 57, L-gamma-carboxyglutamic acid at 55, L-gamma-carboxyglutamic acid at 48, L-gamma-carboxyglutamic acid at 47
References, PMID: 11252894
Follows, from another pathway: GGCX gamma-carboxylates PROS1(25-676) (pro-protein S) (in Gamma-carboxylation of protein precursors)
Leads on, in another pathway, to: Furin cleaves pro-protein S to protein S (in Removal of aminoterminal propeptides from gamma-carboxylated proteins)

Step 8: Gamma-carboxy pro-protein Z transport from the endoplasmic reticulum to the Golgi apparatus
Equation: 13xCbxE-PROZ(24-400) [endoplasmic reticulum lumen] => 13xCbxE-PROZ(24-400) [Golgi lumen]
Where:
  13xCbxE-PROZ(24-400): with L-gamma-carboxyglutamic acid at 47, L-gamma-carboxyglutamic acid at 48, L-gamma-carboxyglutamic acid at 51, L-gamma-carboxyglutamic acid at 55, L-gamma-carboxyglutamic acid at 57, L-gamma-carboxyglutamic acid at 60, L-gamma-carboxyglutamic acid at 61, L-gamma-carboxyglutamic acid at 66, L-gamma-carboxyglutamic acid at 67, L-gamma-carboxyglutamic acid at 70, L-gamma-carboxyglutamic acid at 73, L-gamma-carboxyglutamic acid at 75, L-gamma-carboxyglutamic acid at 80
References, PMID: 11252894
Follows, from another pathway: GGCX gamma-carboxylates PROZ(24-400) (pro-protein Z) (in Gamma-carboxylation of protein precursors)
Leads on, in another pathway, to: Furin cleaves pro-protein Z to protein Z (in Removal of aminoterminal propeptides from gamma-carboxylated proteins)

Step 9: Gamma-carboxy pro-BGLAP transport from the endoplasmic reticulum to the Golgi apparatus
Equation: 3xCbxE-BGLAP(24-100) (bglap) [endoplasmic reticulum lumen] => 3xCbxE-BGLAP(24-100) (bglap) [Golgi lumen]
Where:
  3xCbxE-BGLAP(24-100) (bglap): with L-gamma-carboxyglutamic acid at 68, L-gamma-carboxyglutamic acid at 72, L-gamma-carboxyglutamic acid at 75
References, PMID: 11252894
Follows, from another pathway: GGCX gamma-carboxylates BGLAP(24-100) (pro-osteocalcin) (in Gamma-carboxylation of protein precursors)
Leads on, in another pathway, to: Furin cleaves pro-BGLAP to BGLAP (in Removal of aminoterminal propeptides from gamma-carboxylated proteins)

Genes (9): bglap, f10, f2, f7, f9, gas6, proc, pros1, proz